9913 (GEMsforTrophicLevels): Beta oxidation of odd-chain fatty acids (mitochondrial)
Organism: Bos taurus
38 reactions and 13 genes.

- FAD + heneicosanoyl-CoA → (2E)-heneicosenoyl-CoA + FADH2 in the mitochondria. Medium-Chain Acyl Coenzyme A Dehydrogenase (EC 1.3.8.7, 1.3.8.8, 1.3.8.9, 1.3.99.-), encoded by ACADVL or ACAD9 or ACADL or ACADM.
- (2E)-heneicosenoyl-CoA + H2O → 3-hydroxyheneicosanoyl-CoA in the mitochondria. Enoyl Coenzyme A Hydratase (EC 4.2.1.17), encoded by HADHA and ENSBTAG00000017710 and EHHADH.
- 3-hydroxyheneicosanoyl-CoA + NAD+ → 3-oxoheneicosanoyl-CoA + H+ + NADH in the mitochondria. 3-Hydroxyacyl Coenzyme A Dehydrogenase (EC 1.1.1.35, 1.1.1.211), encoded by (HADH or ENSBTAG00000039406) and HADHA and HSD17B10.
- 3-oxoheneicosanoyl-CoA + CoA → acetyl-CoA + nonadecanoyl-CoA in the mitochondria. Acetyl Coenzyme A C-Acyltransferase (EC 2.3.1.16, 1.1.1.211), encoded by ACAA2 and HADHB and HADHA.
- FAD + nonadecanoyl-CoA → (2E)-nonadecenoyl-CoA + FADH2 in the mitochondria. Medium-Chain Acyl Coenzyme A Dehydrogenase (EC 1.3.8.7, 1.3.8.8, 1.3.8.9, 1.3.99.-), encoded by ACADVL or ACAD9 or ACADL or ACADM.
- (2E)-nonadecenoyl-CoA + H2O → 3-hydroxynonadecanoyl-CoA in the mitochondria. Enoyl Coenzyme A Hydratase (EC 4.2.1.17), encoded by HADHA and ENSBTAG00000017710 and EHHADH.
- 3-hydroxynonadecanoyl-CoA + NAD+ → 3-oxononadecanoyl-CoA + H+ + NADH in the mitochondria. 3-Hydroxyacyl Coenzyme A Dehydrogenase (EC 1.1.1.35, 1.1.1.211), encoded by (HADH or ENSBTAG00000039406) and HADHA and HSD17B10.
- 3-oxononadecanoyl-CoA + CoA → acetyl-CoA + heptadecanoyl-CoA in the mitochondria. Acetyl Coenzyme A C-Acyltransferase (EC 2.3.1.16, 1.1.1.211), encoded by ACAA2 and HADHB and HADHA.
- FAD + heptadecanoyl-CoA → (2E)-heptadecenoyl-CoA + FADH2 in the mitochondria. Medium-Chain Acyl Coenzyme A Dehydrogenase (EC 1.3.8.7, 1.3.8.8, 1.3.8.9, 1.3.99.-), encoded by ACADVL or ACAD9 or ACADL or ACADM.
- (2E)-heptadecenoyl-CoA + H2O → 3-hydroxyheptadecanoyl-CoA in the mitochondria. Enoyl Coenzyme A Hydratase (EC 4.2.1.17), encoded by HADHA and ENSBTAG00000017710 and EHHADH.
- 3-hydroxyheptadecanoyl-CoA + NAD+ → 3-oxoheptadecanoyl-CoA + H+ + NADH in the mitochondria. 3-Hydroxyacyl Coenzyme A Dehydrogenase (EC 1.1.1.35, 1.1.1.211), encoded by (HADH or ENSBTAG00000039406) and HADHA and HSD17B10.
- 3-oxoheptadecanoyl-CoA + CoA → acetyl-CoA + pentadecanoyl-CoA in the mitochondria. Acetyl Coenzyme A C-Acyltransferase (EC 2.3.1.16, 1.1.1.211), encoded by ACAA2 and HADHB and HADHA.
- FAD + pentadecanoyl-CoA → (2E)-pentadecenoyl-CoA + FADH2 in the mitochondria. Medium-Chain Acyl Coenzyme A Dehydrogenase (EC 1.3.8.7, 1.3.8.8, 1.3.8.9, 1.3.99.-), encoded by ACADVL or ACAD9 or ACADL or ACADM.
- (2E)-pentadecenoyl-CoA + H2O → 3-hydroxypentadecanoyl-CoA in the mitochondria. Enoyl Coenzyme A Hydratase (EC 4.2.1.17), encoded by HADHA and ENSBTAG00000017710 and EHHADH.
- 3-hydroxypentadecanoyl-CoA + NAD+ → 3-oxopentadecanoyl-CoA + H+ + NADH in the mitochondria. 3-Hydroxyacyl Coenzyme A Dehydrogenase (EC 1.1.1.35, 1.1.1.211), encoded by (HADH or ENSBTAG00000039406) and HADHA and HSD17B10.
- 3-oxopentadecanoyl-CoA + CoA → acetyl-CoA + tridecanoyl-CoA in the mitochondria. Acetyl Coenzyme A C-Acyltransferase (EC 2.3.1.16, 1.1.1.211), encoded by ACAA2 and HADHB and HADHA.
- FAD + tridecanoyl-CoA → (2E)-tridecenoyl-CoA + FADH2 in the mitochondria. Medium-Chain Acyl Coenzyme A Dehydrogenase (EC 1.3.8.7, 1.3.8.8, 1.3.8.9, 1.3.99.-), encoded by ACADVL or ACAD9 or ACADL or ACADM.
- (2E)-tridecenoyl-CoA + H2O → 3-hydroxytridecanoyl-CoA in the mitochondria. Enoyl Coenzyme A Hydratase (EC 4.2.1.17), encoded by HADHA and ENSBTAG00000017710 and EHHADH.
- 3-hydroxytridecanoyl-CoA + NAD+ → 3-oxotridecanoyl-CoA + H+ + NADH in the mitochondria. 3-Hydroxyacyl Coenzyme A Dehydrogenase (EC 1.1.1.35, 1.1.1.211), encoded by (HADH or ENSBTAG00000039406) and HADHA and HSD17B10.
- 3-oxotridecanoyl-CoA + CoA → acetyl-CoA + undecanoyl-CoA in the mitochondria. Acetyl Coenzyme A C-Acyltransferase (EC 2.3.1.16, 1.1.1.211), encoded by ACAA2 and HADHB and HADHA.
- FAD + undecanoyl-CoA → (2E)-undecenoyl-CoA + FADH2 in the mitochondria. Medium-Chain Acyl Coenzyme A Dehydrogenase (EC 1.3.8.7, 1.3.99.-), encoded by ACAD9 or ACADM.
- (2E)-undecenoyl-CoA + H2O → 3-hydroxyundecanoyl-CoA in the mitochondria. Enoyl Coenzyme A Hydratase (EC 4.2.1.17), encoded by HADHA and ENSBTAG00000017710 and EHHADH.
- 3-hydroxyundecanoyl-CoA + NAD+ → 3-oxoundecanoyl-CoA + H+ + NADH in the mitochondria. 3-Hydroxyacyl Coenzyme A Dehydrogenase (EC 1.1.1.35, 1.1.1.211), encoded by (HADH or ENSBTAG00000039406) and HADHA and HSD17B10.
- 3-oxoundecanoyl-CoA + CoA → acetyl-CoA + nonanoyl-CoA in the mitochondria. Acetyl Coenzyme A C-Acyltransferase (EC 2.3.1.16, 1.1.1.211), encoded by ACAA2 and HADHB and HADHA.
- FAD + nonanoyl-CoA → (2E)-nonenoyl-CoA + FADH2 in the mitochondria. Medium-Chain Acyl Coenzyme A Dehydrogenase (EC 1.3.8.7, 1.3.99.-), encoded by ACAD9 or ACADM.
- (2E)-nonenoyl-CoA + H2O → 3-hydroxynonanoyl-CoA in the mitochondria. Enoyl Coenzyme A Hydratase (EC 4.2.1.17), encoded by HADHA and ENSBTAG00000017710 and EHHADH.
- 3-hydroxynonanoyl-CoA + NAD+ → 3-oxononanoyl-CoA + H+ + NADH in the mitochondria. 3-Hydroxyacyl Coenzyme A Dehydrogenase (EC 1.1.1.35, 1.1.1.211), encoded by (HADH or ENSBTAG00000039406) and HADHA and HSD17B10.
- 3-oxononanoyl-CoA + CoA → acetyl-CoA + heptanoyl-CoA in the mitochondria. Acetyl Coenzyme A C-Acyltransferase (EC 2.3.1.16, 1.1.1.211), encoded by ACAA2 and HADHB and HADHA.
- FAD + heptanoyl-CoA → (2E)-heptenoyl-CoA + FADH2 in the mitochondria. Medium-Chain Acyl Coenzyme A Dehydrogenase (EC 1.3.8.7, 1.3.99.-), encoded by ACAD9 or ACADM.
- (2E)-heptenoyl-CoA + H2O → 3-hydroxyheptanoyl-CoA in the mitochondria. Enoyl Coenzyme A Hydratase (EC 4.2.1.17), encoded by HADHA and ENSBTAG00000017710 and EHHADH.
- 3-hydroxyheptanoyl-CoA + NAD+ → 3-oxoheptanoyl-CoA + H+ + NADH in the mitochondria. 3-Hydroxyacyl Coenzyme A Dehydrogenase (EC 1.1.1.35, 1.1.1.211), encoded by (HADH or ENSBTAG00000039406) and HADHA and HSD17B10.
- 3-oxoheptanoyl-CoA + CoA → acetyl-CoA + pentanoyl-CoA in the mitochondria. Acetyl Coenzyme A C-Acyltransferase (EC 2.3.1.16, 1.1.1.211), encoded by ACAA2 and HADHB and HADHA.
- FAD + pentanoyl-CoA → (2E)-pentenoyl-CoA + FADH2 in the mitochondria. 2-Methyl-Branched-Chain-Enoyl Coenzyme A Reductase (EC 1.3.8.5), encoded by ACADSB.
- (2E)-pentenoyl-CoA + H2O → 3-hydroxypentanoyl-CoA in the mitochondria. Enoyl Coenzyme A Hydratase (EC 4.2.1.17), encoded by HADHA and ENSBTAG00000017710 and EHHADH.
- 3-hydroxypentanoyl-CoA + NAD+ → 3-oxopentanoyl-CoA + H+ + NADH in the mitochondria. 3-Hydroxyacyl Coenzyme A Dehydrogenase (EC 1.1.1.35, 1.1.1.211), encoded by (HADH or ENSBTAG00000039406) and HADHA and HSD17B10.
- 3-oxopentanoyl-CoA + CoA → acetyl-CoA + propanoyl-CoA in the mitochondria. Acetyl Coenzyme A C-Acyltransferase (EC 2.3.1.16, 1.1.1.211), encoded by ACAA2 and HADHB and HADHA.
- (10Z)-heptadecenoyl-CoA + 7 CoA + 6 FAD + 7 H2O + 7 NAD+ → 7 acetyl-CoA + 6 FADH2 + 7 H+ + 7 NADH + propanoyl-CoA in the mitochondria. HMR 3396, no gene assigned.
- 9-heptadecenoyl-CoA + 7 CoA + 6 FAD + 7 H2O + 7 NAD+ → 7 acetyl-CoA + 6 FADH2 + 7 H+ + 7 NADH + propanoyl-CoA in the mitochondria. HMR 3397, no gene assigned.